Secondary metabolism > terpenoids > carotenoid biosynthesis
Marchantia polymorpha, MapMan bin assignment (MapMan store resource 538)

Identifier: 9.1.6
Parent bin: Secondary metabolism > terpenoids
Child terms with annotated genes: Secondary metabolism > terpenoids > carotenoid biosynthesis > carotenes (8); Secondary metabolism > terpenoids > carotenoid biosynthesis > xanthophylls (8); Secondary metabolism > terpenoids > carotenoid biosynthesis > apocarotenoids (6)

Secondary metabolism > terpenoids > carotenoid biosynthesis > carotenes (8):
- mapoly0010s0015
- mapoly0032s0099
- mapoly0040s0091
- mapoly0040s0092
- mapoly0040s0104
- mapoly0057s0029
- mapoly0057s0089
- mapoly0108s0060

Secondary metabolism > terpenoids > carotenoid biosynthesis > xanthophylls (8):
- mapoly0028s0136
- mapoly0015s0152
- mapoly0011s0135
- mapoly0111s0023
- mapoly0028s0084
- mapoly0153s0008
- mapoly0134s0007
- mapoly0245s0001

Secondary metabolism > terpenoids > carotenoid biosynthesis > apocarotenoids (6):
- mapoly0056s0019
- mapoly0066s0017
- mapoly0012s0197
- mapoly0012s0198
- mapoly0003s0307
- mapoly0015s0066
